Organism: Ceratophyllum demersum
Source: MapMan bin assignment (PLAZA 5.0)

Genes assigned to this bin (2):
- CDE05G2063
- CDE11G0623

MapMan bin: Protein modification > lipidation > N-terminal myristoylation > N-myristoyltransferase
Identifier: 18.3.1.1
Parent bin: Protein modification > lipidation > N-terminal myristoylation
